Lipoprotein biosynthesis (diacylglyceryl transfer) in Aquisalinus flavus

Class: Protein modification. Proteins placed by automatic annotation (unreviewed entries).

Member: phosphatidylglycerol--prolipoprotein diacylglyceryl transferase (EC 2.5.1.145). Genes: lgt (GCM10011342_11600, A0A8J2Y4X4)
  L-cysteinyl-[prolipoprotein] + a 1,2-diacyl-sn-glycero-3-phospho-(1'-sn-glycerol) = an S-1,2-diacyl-sn-glyceryl-L-cysteinyl-[prolipoprotein] + sn-glycerol 1-phosphate + H(+) [RHEA:56712]
